Organism: Acinetobacter halotolerans. Proteins placed by automatic annotation (unreviewed entries).

Member: thymidylate synthase (EC 2.1.1.45). Genes: thyA (EXE30_08285, A0A4Q6XH88)
  dUMP + (6R)-5,10-methylene-5,6,7,8-tetrahydrofolate = 7,8-dihydrofolate + dTMP [RHEA:12104]

Pathway: dTTP biosynthesis (pyrimidine metabolism) in Acinetobacter halotolerans.
